Organism: Saccharum spontaneum
Source: MapMan bin assignment (PLAZA 5.0)

Genes assigned to this bin (5):
Sspon.02G0040910-1B Sspon.02G0040990-1B Sspon.02G0040990-2C Sspon.02G0040990-3D Sspon.02G0051340-1C

MapMan bin: Protein biosynthesis > translation initiation > Pre-Initiation Complex (PIC) module > eIF3 mRNA-to-PIC binding complex > component eIF3e
Identifier: 17.4.1.3.5
Parent bin: Protein biosynthesis > translation initiation > Pre-Initiation Complex (PIC) module > eIF3 mRNA-to-PIC binding complex
